Riboflavin biosynthesis in Thermacetogenium phaeum DSM 12270

Class: Cofactor biosynthesis. Proteins placed by automatic annotation (unreviewed entries).

Sub-pathway: 2-hydroxy-3-oxobutyl phosphate from D-ribulose 5-phosphate
Step 1 of 1: 3,4-dihydroxy-2-butanone-4-phosphate synthase (EC 4.1.99.12); GTP cyclohydrolase II (EC 3.5.4.25). Genes: ribBA (Tph_c14030, K4LFH3)
  D-ribulose 5-phosphate = (2S)-2-hydroxy-3-oxobutyl phosphate + formate + H(+) [RHEA:18457]
  GTP + 4 H2O = 2,5-diamino-6-hydroxy-4-(5-phosphoribosylamino)-pyrimidine + formate + 2 phosphate + 3 H(+) [RHEA:23704]

Sub-pathway: 5-amino-6-(D-ribitylamino)uracil from GTP
Step 2 of 4: diaminohydroxyphosphoribosylaminopyrimidine deaminase (EC 3.5.4.26); 5-amino-6-(5-phosphoribosylamino)uracil reductase (EC 1.1.1.193). Genes: ribD (Tph_c14050, K4LI24)
  2,5-diamino-6-hydroxy-4-(5-phosphoribosylamino)-pyrimidine + H2O + H(+) = 5-amino-6-(5-phospho-D-ribosylamino)uracil + NH4(+) [RHEA:21868]
  5-amino-6-(5-phospho-D-ribitylamino)uracil + NADP(+) = 5-amino-6-(5-phospho-D-ribosylamino)uracil + NADPH + H(+) [RHEA:17845]

Sub-pathway: riboflavin from 2-hydroxy-3-oxobutyl phosphate and 5-amino-6-(D-ribitylamino)uracil
Step 1 of 2: 6,7-dimethyl-8-ribityllumazine synthase (EC 2.5.1.78). Genes: ribH (Tph_c14020, K4LHR8)
  (2S)-2-hydroxy-3-oxobutyl phosphate + 5-amino-6-(D-ribitylamino)uracil = 6,7-dimethyl-8-(1-D-ribityl)lumazine + phosphate + 2 H2O + H(+) [RHEA:26152]
